Organism: Homo sapiens
Evidence: text mining, prediction, high-throughput screens or automatic expansion of pathway diagrams; not curated as such by hand

Text-mined or predicted regulation:
1. ISL1 (Insulin gene enhancer protein ISL-1) induces transcription of [this gene product] [ExTRI; PMID 22595886]
2. NEUROG3 (Neurogenin-3) induces transcription of [this gene product] [ExTRI; PMID 22595886]
3. RAX (Retinal homeobox protein Rx) induces transcription of [this gene product] [ExTRI; PMID 22595886]
4. Transcription factors without a cited paper, each regulates transcription of [this gene product]: CEBPA, CTCF, FOXA1, HNF4A [PAZAR, DoRothEA confidence D]; ZHX2 [ReMap, DoRothEA confidence D]

Target: SEC14L4
Identifier: Q9UDX3
Protein name: SEC14-like protein 4